DTMP biosynthesis via salvage pathway in Simiduia aestuariiviva

Class: Pyrimidine metabolism. Proteins placed by automatic annotation (unreviewed entries).

Sub-pathway: dTMP from thymine
Step 1 of 2: thymidine phosphorylase (EC 2.4.2.4); pyrimidine-nucleoside phosphorylase (EC 2.4.2.2). Genes: deoA (FHS30_002712, A0A839UST7)
  thymidine + phosphate = 2-deoxy-alpha-D-ribose 1-phosphate + thymine [RHEA:16037]
